A KEGG organism pathway
Organism: Stutzerimonas stutzeri CCUG 29243 (Prokaryotes > Bacteria > other Gammaproteobacteria > Stutzerimonas)
Projected from a reference pathway through KEGG orthologs, so not all of it need apply to this organism.

Reaction sequence 1
(1) Acetyl-[acyl-carrier protein] + Malonyl-[acyl-carrier protein] => Acetoacetyl-[acp]. Acetyl-[acyl-carrier protein] + Malonyl-[acyl-carrier protein] <=> Acetoacetyl-[acp] + CO2 + Acyl-carrier protein (R04355, EC 2.3.1.179, 2.3.1.41). Catalysed by 3-oxoacyl-[acyl-carrier-protein] synthase I: A458_11380; 3-oxoacyl-[acyl-carrier-protein] synthase II: A458_13855.
(2) Acetoacetyl-[acp] <=> (3R)-3-Hydroxybutanoyl-[acyl-carrier protein]. (3R)-3-Hydroxybutanoyl-[acyl-carrier protein] + NADP+ <=> Acetoacetyl-[acp] + NADPH + H+ (R04533, EC 1.1.1.100). Catalysed by 3-oxoacyl-[acyl-carrier protein] reductase: fabG (A458_04925), A458_10800, fabG (A458_13865).
(3) (3R)-3-Hydroxybutanoyl-[acyl-carrier protein] <=> But-2-enoyl-[acyl-carrier protein]. (3R)-3-Hydroxybutanoyl-[acyl-carrier protein] <=> But-2-enoyl-[acyl-carrier protein] + H2O (R04428, EC 4.2.1.59). Catalysed by 3-hydroxyacyl-[acyl-carrier protein] dehydratase / trans-2-decenoyl-[acyl-carrier protein] isomerase: A458_11375; 3-hydroxyacyl-[acyl-carrier-protein] dehydratase: fabZ (A458_08310).
(4) But-2-enoyl-[acyl-carrier protein] <=> Butyryl-[acp]. Butyryl-[acp] + NAD+ <=> But-2-enoyl-[acyl-carrier protein] + NADH + H+ (R04429, EC 1.3.1.9). Catalysed by enoyl-[acyl-carrier protein] reductase I: A458_09475. Alternatively: Butyryl-[acp] + NADP+ <=> But-2-enoyl-[acyl-carrier protein] + NADPH + H+ (R04430, EC 1.3.1.10). Catalysed by enoyl-[acyl-carrier protein] reductase I: A458_09475.
(5) Butyryl-[acp] + Malonyl-[acyl-carrier protein] => 3-Oxohexanoyl-[acp]. Butyryl-[acp] + Malonyl-[acyl-carrier protein] <=> 3-Oxohexanoyl-[acp] + CO2 + Acyl-carrier protein (R04952, EC 2.3.1.179, 2.3.1.41). Catalysed by 3-oxoacyl-[acyl-carrier-protein] synthase I: A458_11380; 3-oxoacyl-[acyl-carrier-protein] synthase II: A458_13855.
(6) 3-Oxohexanoyl-[acp] <=> (3R)-3-Hydroxyhexanoyl-[acyl-carrier protein]. (3R)-3-Hydroxyhexanoyl-[acyl-carrier protein] + NADP+ <=> 3-Oxohexanoyl-[acp] + NADPH + H+ (R04953, EC 1.1.1.100). Catalysed by 3-oxoacyl-[acyl-carrier protein] reductase: fabG, A458_10800.
(7) (3R)-3-Hydroxyhexanoyl-[acyl-carrier protein] <=> trans-Hex-2-enoyl-[acp]. (3R)-3-Hydroxyhexanoyl-[acyl-carrier protein] <=> trans-Hex-2-enoyl-[acp] + H2O (R04954, EC 4.2.1.59). Catalysed by 3-hydroxyacyl-[acyl-carrier protein] dehydratase / trans-2-decenoyl-[acyl-carrier protein] isomerase: A458_11375; 3-hydroxyacyl-[acyl-carrier-protein] dehydratase: fabZ.
(8) trans-Hex-2-enoyl-[acp] <=> Hexanoyl-[acp]. Hexanoyl-[acp] + NAD+ <=> trans-Hex-2-enoyl-[acp] + NADH + H+ (R04955, EC 1.3.1.9). Catalysed by enoyl-[acyl-carrier protein] reductase I: A458_09475. Alternatively: Hexanoyl-[acp] + NADP+ <=> trans-Hex-2-enoyl-[acp] + NADPH + H+ (R04956, EC 1.3.1.10). Catalysed by enoyl-[acyl-carrier protein] reductase I: A458_09475.
(9) Hexanoyl-[acp] + Malonyl-[acyl-carrier protein] => 3-Oxooctanoyl-[acp]. Hexanoyl-[acp] + Malonyl-[acyl-carrier protein] <=> 3-Oxooctanoyl-[acp] + CO2 + Acyl-carrier protein (R04957, EC 2.3.1.179, 2.3.1.41). Catalysed by 3-oxoacyl-[acyl-carrier-protein] synthase I: A458_11380; 3-oxoacyl-[acyl-carrier-protein] synthase II: A458_13855.
(10) 3-Oxooctanoyl-[acp] <=> (3R)-3-Hydroxyoctanoyl-[acyl-carrier protein]. (3R)-3-Hydroxyoctanoyl-[acyl-carrier protein] + NADP+ <=> 3-Oxooctanoyl-[acp] + NADPH + H+ (R04536, EC 1.1.1.100). Catalysed by 3-oxoacyl-[acyl-carrier protein] reductase: fabG, A458_10800.
(11) (3R)-3-Hydroxyoctanoyl-[acyl-carrier protein] <=> trans-Oct-2-enoyl-[acp]. (3R)-3-Hydroxyoctanoyl-[acyl-carrier protein] <=> trans-Oct-2-enoyl-[acp] + H2O (R04537, EC 4.2.1.59). Catalysed by 3-hydroxyacyl-[acyl-carrier protein] dehydratase / trans-2-decenoyl-[acyl-carrier protein] isomerase: A458_11375; 3-hydroxyacyl-[acyl-carrier-protein] dehydratase: fabZ.
(12) trans-Oct-2-enoyl-[acp] <=> Octanoyl-[acp]. Octanoyl-[acp] + NAD+ <=> trans-Oct-2-enoyl-[acp] + NADH + H+ (R04958, EC 1.3.1.9). Catalysed by enoyl-[acyl-carrier protein] reductase I: A458_09475. Alternatively: Octanoyl-[acp] + NADP+ <=> trans-Oct-2-enoyl-[acp] + NADPH + H+ (R04959, EC 1.3.1.10). Catalysed by enoyl-[acyl-carrier protein] reductase I: A458_09475.
(13) Octanoyl-[acp] + Malonyl-[acyl-carrier protein] => 3-Oxodecanoyl-[acp]. Octanoyl-[acp] + Malonyl-[acyl-carrier protein] <=> 3-Oxodecanoyl-[acp] + CO2 + Acyl-carrier protein (R04960, EC 2.3.1.179, 2.3.1.41). Catalysed by 3-oxoacyl-[acyl-carrier-protein] synthase I: A458_11380; 3-oxoacyl-[acyl-carrier-protein] synthase II: A458_13855.
(14) 3-Oxodecanoyl-[acp] <=> (3R)-3-Hydroxydecanoyl-[acyl-carrier protein]. (3R)-3-Hydroxydecanoyl-[acyl-carrier protein] + NADP+ <=> 3-Oxodecanoyl-[acp] + NADPH (R04534, EC 1.1.1.100). Catalysed by 3-oxoacyl-[acyl-carrier protein] reductase: fabG, A458_10800.
(15) (3R)-3-Hydroxydecanoyl-[acyl-carrier protein] <=> trans-Dec-2-enoyl-[acp]. (3R)-3-Hydroxydecanoyl-[acyl-carrier protein] <=> trans-Dec-2-enoyl-[acp] + H2O (R04535, EC 4.2.1.59). Catalysed by 3-hydroxyacyl-[acyl-carrier protein] dehydratase / trans-2-decenoyl-[acyl-carrier protein] isomerase: A458_11375; 3-hydroxyacyl-[acyl-carrier-protein] dehydratase: fabZ.
(16) trans-Dec-2-enoyl-[acp] <=> Decanoyl-[acp]. Decanoyl-[acp] + NAD+ <=> trans-Dec-2-enoyl-[acp] + NADH + H+ (R04961, EC 1.3.1.9). Catalysed by enoyl-[acyl-carrier protein] reductase I: A458_09475. Alternatively: Decanoyl-[acp] + NADP+ <=> trans-Dec-2-enoyl-[acp] + NADPH + H+ (R04962, EC 1.3.1.10). Catalysed by enoyl-[acyl-carrier protein] reductase I: A458_09475.
(17) Decanoyl-[acp] + Malonyl-[acyl-carrier protein] => 3-Oxododecanoyl-[acp]. Decanoyl-[acp] + Malonyl-[acyl-carrier protein] <=> 3-Oxododecanoyl-[acp] + CO2 + Acyl-carrier protein (R04963, EC 2.3.1.179, 2.3.1.41). Catalysed by 3-oxoacyl-[acyl-carrier-protein] synthase I: A458_11380; 3-oxoacyl-[acyl-carrier-protein] synthase II: A458_13855.
(18) 3-Oxododecanoyl-[acp] <=> (3R)-3-Hydroxydodecanoyl-[acyl-carrier protein]. (3R)-3-Hydroxydodecanoyl-[acyl-carrier protein] + NADP+ <=> 3-Oxododecanoyl-[acp] + NADPH + H+ (R04964, EC 1.1.1.100). Catalysed by 3-oxoacyl-[acyl-carrier protein] reductase: fabG, A458_10800.
(19) (3R)-3-Hydroxydodecanoyl-[acyl-carrier protein] <=> trans-Dodec-2-enoyl-[acp]. (3R)-3-Hydroxydodecanoyl-[acyl-carrier protein] <=> trans-Dodec-2-enoyl-[acp] + H2O (R04965, EC 4.2.1.59). Catalysed by 3-hydroxyacyl-[acyl-carrier protein] dehydratase / trans-2-decenoyl-[acyl-carrier protein] isomerase: A458_11375; 3-hydroxyacyl-[acyl-carrier-protein] dehydratase: fabZ.
(20) trans-Dodec-2-enoyl-[acp] <=> Dodecanoyl-[acyl-carrier protein]. Dodecanoyl-[acyl-carrier protein] + NAD+ <=> trans-Dodec-2-enoyl-[acp] + NADH + H+ (R04724, EC 1.3.1.9). Catalysed by enoyl-[acyl-carrier protein] reductase I: A458_09475. Alternatively: Dodecanoyl-[acyl-carrier protein] + NADP+ <=> trans-Dodec-2-enoyl-[acp] + NADPH + H+ (R04725, EC 1.3.1.10). Catalysed by enoyl-[acyl-carrier protein] reductase I: A458_09475.
(21) Dodecanoyl-[acyl-carrier protein] + Malonyl-[acyl-carrier protein] => 3-Oxotetradecanoyl-[acp]. Dodecanoyl-[acyl-carrier protein] + Malonyl-[acyl-carrier protein] <=> 3-Oxotetradecanoyl-[acp] + CO2 + Acyl-carrier protein (R04726, EC 2.3.1.179, 2.3.1.41). Catalysed by 3-oxoacyl-[acyl-carrier-protein] synthase I: A458_11380; 3-oxoacyl-[acyl-carrier-protein] synthase II: A458_13855.
(22) 3-Oxotetradecanoyl-[acp] <=> (3R)-3-Hydroxytetradecanoyl-[acyl-carrier protein]. (3R)-3-Hydroxytetradecanoyl-[acyl-carrier protein] + NADP+ <=> 3-Oxotetradecanoyl-[acp] + NADPH + H+ (R04566, EC 1.1.1.100). Catalysed by 3-oxoacyl-[acyl-carrier protein] reductase: fabG, A458_10800.
(23) (3R)-3-Hydroxytetradecanoyl-[acyl-carrier protein] <=> trans-Tetradec-2-enoyl-[acp]. (3R)-3-Hydroxytetradecanoyl-[acyl-carrier protein] <=> trans-Tetradec-2-enoyl-[acp] + H2O (R04568, EC 4.2.1.59). Catalysed by 3-hydroxyacyl-[acyl-carrier protein] dehydratase / trans-2-decenoyl-[acyl-carrier protein] isomerase: A458_11375; 3-hydroxyacyl-[acyl-carrier-protein] dehydratase: fabZ.
(24) trans-Tetradec-2-enoyl-[acp] <=> Tetradecanoyl-[acp]. Tetradecanoyl-[acp] + NAD+ <=> trans-Tetradec-2-enoyl-[acp] + NADH + H+ (R04966, EC 1.3.1.9). Catalysed by enoyl-[acyl-carrier protein] reductase I: A458_09475. Alternatively: Tetradecanoyl-[acp] + NADP+ <=> trans-Tetradec-2-enoyl-[acp] + NADPH + H+ (R04967, EC 1.3.1.10). Catalysed by enoyl-[acyl-carrier protein] reductase I: A458_09475.
(25) Tetradecanoyl-[acp] + Malonyl-[acyl-carrier protein] => 3-Oxohexadecanoyl-[acp]. Tetradecanoyl-[acp] + Malonyl-[acyl-carrier protein] <=> 3-Oxohexadecanoyl-[acp] + CO2 + Acyl-carrier protein (R04968, EC 2.3.1.179, 2.3.1.41). Catalysed by 3-oxoacyl-[acyl-carrier-protein] synthase I: A458_11380; 3-oxoacyl-[acyl-carrier-protein] synthase II: A458_13855.
(26) 3-Oxohexadecanoyl-[acp] <=> (3R)-3-Hydroxypalmitoyl-[acyl-carrier protein]. (3R)-3-Hydroxypalmitoyl-[acyl-carrier protein] + NADP+ <=> 3-Oxohexadecanoyl-[acp] + NADPH + H+ (R04543, EC 1.1.1.100). Catalysed by 3-oxoacyl-[acyl-carrier protein] reductase: fabG, A458_10800.
(27) (3R)-3-Hydroxypalmitoyl-[acyl-carrier protein] <=> trans-Hexadec-2-enoyl-[acp]. (3R)-3-Hydroxypalmitoyl-[acyl-carrier protein] <=> trans-Hexadec-2-enoyl-[acp] + H2O (R04544, EC 4.2.1.59). Catalysed by 3-hydroxyacyl-[acyl-carrier protein] dehydratase / trans-2-decenoyl-[acyl-carrier protein] isomerase: A458_11375; 3-hydroxyacyl-[acyl-carrier-protein] dehydratase: fabZ.
(28) trans-Hexadec-2-enoyl-[acp] <=> Hexadecanoyl-[acp]. Hexadecanoyl-[acp] + NAD+ <=> trans-Hexadec-2-enoyl-[acp] + NADH + H+ (R04969, EC 1.3.1.9). Catalysed by enoyl-[acyl-carrier protein] reductase I: A458_09475. Alternatively: Hexadecanoyl-[acp] + NADP+ <=> trans-Hexadec-2-enoyl-[acp] + NADPH + H+ (R04970, EC 1.3.1.10). Catalysed by enoyl-[acyl-carrier protein] reductase I: A458_09475.

Reaction sequence 2 (genes listed for only part of it)
(1) Acetyl-CoA <=> Malonyl-CoA. ATP + Acetyl-CoA + HCO3- <=> ADP + Orthophosphate + Malonyl-CoA (R00742, EC 6.4.1.2). Catalysed by acetyl-CoA carboxylase, biotin carboxylase subunit: A458_04310; acetyl-CoA carboxylase carboxyl transferase subunit alpha: A458_08335; acetyl-CoA carboxylase carboxyl transferase subunit beta: A458_11875; acetyl-CoA carboxylase biotin carboxyl carrier protein: A458_04315.
(2) Malonyl-CoA => Malonyl-[acyl-carrier protein]. Malonyl-CoA + Acyl-carrier protein <=> CoA + Malonyl-[acyl-carrier protein] (R01626, EC 2.3.1.39). Catalysed by [acyl-carrier-protein] S-malonyltransferase: A458_13870.
(3) From the substrate of step 1: Acetyl-CoA => Acetyl-[acyl-carrier protein]. Reaction R01624. No gene is listed for this step.
(4) Acetyl-[acyl-carrier protein] + Malonyl-[acyl-carrier protein] => Acetoacetyl-[acp]. Reaction R04355 (A458_11380, A458_13855), as in step 1 of reaction sequence 1.

Further reactions
Hexadecanoic acid => Palmitoyl-CoA. ATP + Hexadecanoic acid + CoA <=> AMP + Palmitoyl-CoA + Diphosphate (R01280, EC 6.2.1.3). Catalysed by long-chain-fatty-acid---CoA ligase: A458_15495, A458_15500, A458_20820.
Acyl-[acyl-carrier protein] + Malonyl-[acyl-carrier protein] => 3-Oxoacyl-[acyl-carrier protein]. Acyl-[acyl-carrier protein] + Malonyl-[acyl-carrier protein] <=> 3-Oxoacyl-[acyl-carrier protein] + CO2 + Acyl-carrier protein (R02768, EC 2.3.1.179, 2.3.1.41). Catalysed by 3-oxoacyl-[acyl-carrier-protein] synthase I: A458_11380; 3-oxoacyl-[acyl-carrier-protein] synthase II: A458_13855.
3-Oxoacyl-[acyl-carrier protein] <=> (3R)-3-Hydroxyacyl-[acyl-carrier protein]. (3R)-3-Hydroxyacyl-[acyl-carrier protein] + NADP+ <=> 3-Oxoacyl-[acyl-carrier protein] + NADPH + H+ (R02767, EC 1.1.1.100). Catalysed by 3-oxoacyl-[acyl-carrier protein] reductase: fabG, A458_10800.
(3R)-3-Hydroxyacyl-[acyl-carrier protein] <=> trans-2,3-Dehydroacyl-[acyl-carrier protein]. (3R)-3-Hydroxyacyl-[acyl-carrier protein] <=> trans-2,3-Dehydroacyl-[acyl-carrier protein] + H2O (R10208, EC 4.2.1.59). Catalysed by 3-hydroxyacyl-[acyl-carrier protein] dehydratase / trans-2-decenoyl-[acyl-carrier protein] isomerase: A458_11375; 3-hydroxyacyl-[acyl-carrier-protein] dehydratase: fabZ.
trans-2,3-Dehydroacyl-[acyl-carrier protein] <=> Acyl-[acyl-carrier protein]. Acyl-[acyl-carrier protein] + NAD+ <=> trans-2,3-Dehydroacyl-[acyl-carrier protein] + NADH + H+ (R01403, EC 1.3.1.9). Catalysed by enoyl-[acyl-carrier protein] reductase I: A458_09475.
trans-2,3-Dehydroacyl-[acyl-carrier protein] <=> Acyl-[acyl-carrier protein]. Acyl-[acyl-carrier protein] + NADP+ <=> trans-2,3-Dehydroacyl-[acyl-carrier protein] + NADPH + H+ (R01404, EC 1.3.1.10). Catalysed by enoyl-[acyl-carrier protein] reductase I: A458_09475.
Hexadecanoyl-[acp] + Malonyl-[acyl-carrier protein] => 3-Oxostearoyl-[acp]. Hexadecanoyl-[acp] + Malonyl-[acyl-carrier protein] <=> 3-Oxostearoyl-[acp] + Acyl-carrier protein + CO2 (R07762, EC 2.3.1.179, 2.3.1.41). Catalysed by 3-oxoacyl-[acyl-carrier-protein] synthase I: A458_11380; 3-oxoacyl-[acyl-carrier-protein] synthase II: A458_13855.
3-Oxostearoyl-[acp] <=> (3R)-3-Hydroxyoctadecanoyl-[acyl-carrier protein]. 3-Oxostearoyl-[acp] + NADPH + H+ <=> (3R)-3-Hydroxyoctadecanoyl-[acyl-carrier protein] + NADP+ (R07763, EC 1.1.1.100). Catalysed by 3-oxoacyl-[acyl-carrier protein] reductase: fabG, A458_10800.
(3R)-3-Hydroxyoctadecanoyl-[acyl-carrier protein] <=> (2E)-Octadecenoyl-[acp]. (3R)-3-Hydroxyoctadecanoyl-[acyl-carrier protein] <=> (2E)-Octadecenoyl-[acp] + H2O (R07764, EC 2.3.1.-, 4.2.1.-). Catalysed by 3-hydroxyacyl-[acyl-carrier-protein] dehydratase: fabZ.
(2E)-Octadecenoyl-[acp] <=> Octadecanoyl-[acyl-carrier protein]. (2E)-Octadecenoyl-[acp] + NADH + H+ <=> Octadecanoyl-[acyl-carrier protein] + NAD+ (R07765, EC 1.3.1.9). Catalysed by enoyl-[acyl-carrier protein] reductase I: A458_09475.
trans-Dec-2-enoyl-[acp] <=> cis-Dec-3-enoyl-[acp] (R07639, EC 5.3.3.14). Catalysed by 3-hydroxyacyl-[acyl-carrier protein] dehydratase / trans-2-decenoyl-[acyl-carrier protein] isomerase: A458_11375.
Long-chain fatty acid => Long-chain acyl-CoA. ATP + Long-chain fatty acid + CoA <=> AMP + Diphosphate + Long-chain acyl-CoA (R00390, EC 6.2.1.3). Catalysed by long-chain-fatty-acid---CoA ligase: A458_15495, A458_15500, A458_20820.

Other genes on the map
A458_07870: acyl carrier protein [K02078]
acpP (A458_13860): acyl carrier protein [K02078]

This pathway is Fatty acid biosynthesis - Stutzerimonas stutzeri CCUG 29243.
KEGG pathway psc00061
Class: Metabolism > Lipid metabolism

Modules complete in this genome
beta-Oxidation, acyl-CoA synthesis (M00086)
Fatty acid biosynthesis, elongation (M00083)
